A KEGG organism pathway
Organism: Acidihalobacter aeolianus (Prokaryotes > Bacteria > other Gammaproteobacteria > Acidihalobacter)
Derived from the reference map by orthology, which does not show that the pathway is active here.

Genes:
BJI67_12725: endonuclease III [K10773; EC 3.2.2.-, 4.2.99.18]
BJI67_00320: A/G-specific adenine glycosylase [K03575; EC 3.2.2.31]
BJI67_01105: DNA-formamidopyrimidine glycosylase [K10563; EC 3.2.2.23, 4.2.99.18]
BJI67_08720: hypothetical protein [K01247; EC 3.2.2.21]
BJI67_00850: 3-methyladenine DNA glycosylase [K01246; EC 3.2.2.20]
BJI67_12430: DNA-3-methyladenine glycosylase [K01246; EC 3.2.2.20]
BJI67_15260: hypothetical protein [K03649; EC 3.2.2.28]
BJI67_06135: DNA polymerase III [K21929; EC 3.2.2.27]
BJI67_08345: SPO1 DNA polymerase [K21929; EC 3.2.2.27]
BJI67_00030: exodeoxyribonuclease III [K01142; EC 3.1.11.2]
BJI67_15150: exodeoxyribonuclease III [K01142; EC 3.1.11.2]
BJI67_02080: DNA polymerase I [K02335; EC 2.7.7.7]
BJI67_07475: single-stranded-DNA-specific exonuclease RecJ [K07462; EC 3.1.-.-]
ligA (BJI67_06395): DNA ligase (NAD(+)) LigA [K01972; EC 6.5.1.2]

The pathway described above: Base excision repair - Acidihalobacter aeolianus
KEGG pathway aaeo03410
Class: Genetic Information Processing > Replication and repair

Base excision repair (BER) is the predominant DNA damage repair pathway for the processing of small base lesions, derived from oxidation and alkylation damages. BER is normally defined as DNA repair initiated by lesion-specific DNA glycosylases and completed by either of the two sub-pathways: short-patch BER where only one nucleotide is replaced and long-patch BER where 2-13 nucleotides are replaced. Each sub-pathway of BER relies on the formation of protein complexes that assemble at the site of the DNA lesion and facilitate repair in a coordinated fashion. This process of complex formation appears to provide an increase in specificity and efficiency to the BER pathway, thereby facilitating the maintenance of genome integrity by preventing the accumulation of highly toxic repair intermediates.
